Organism: Lotus japonicus
Source: MapMan bin assignment (MapMan store resource 543)

Genes assigned to this bin (1):
- lotjagi3g1v0061400

MapMan bin: Secondary metabolism > terpenoids > carotenoid biosynthesis > apocarotenoids > class-CCD1 carotenoid cleavage dioxygenase
Identifier: 9.1.6.3.1
Parent bin: Secondary metabolism > terpenoids > carotenoid biosynthesis > apocarotenoids
